NAD(+) biosynthesis in Coprococcus hominis (ex Arizal et al. 2022)

Class: Cofactor biosynthesis. Proteins placed by automatic annotation (unreviewed entries).

Sub-pathway: iminoaspartate from L-aspartate (oxidase route)
Step 1 of 1: L-aspartate oxidase (EC 1.4.3.16). Genes: H9Q76_06960 (A0A7G9FIX8)
  L-aspartate + O2 = iminosuccinate + H2O2 [RHEA:25876]

Sub-pathway: nicotinate D-ribonucleotide from nicotinate
Step 1 of 1: nicotinate phosphoribosyltransferase (EC 6.3.4.21). Genes: H9Q76_04345 (A0A7G9FPN7)
  5-phospho-alpha-D-ribose 1-diphosphate + nicotinate + ATP + H2O = nicotinate beta-D-ribonucleotide + ADP + phosphate + diphosphate [RHEA:36163]

Sub-pathway: quinolinate from iminoaspartate
Step 1 of 1: quinolinate synthase (EC 2.5.1.72). Genes: nadA (H9Q76_03000, A0A7G9FNZ1)
  iminosuccinate + dihydroxyacetone phosphate = quinolinate + phosphate + 2 H2O + H(+) [RHEA:25888]

Sub-pathway: nicotinate D-ribonucleotide from quinolinate
Step 1 of 1: nicotinate-nucleotide diphosphorylase (carboxylating) (EC 2.4.2.19). Genes: nadC (H9Q76_06955, A0A7G9FIX7)
  nicotinate beta-D-ribonucleotide + CO2 + diphosphate = quinolinate + 5-phospho-alpha-D-ribose 1-diphosphate + 2 H(+) [RHEA:12733]

Sub-pathway: deamido-NAD(+) from nicotinate D-ribonucleotide
Step 1 of 1: nicotinate-nucleotide adenylyltransferase (EC 2.7.7.18). Genes: nadD (H9Q76_06505, A0A7G9FQT8)
  nicotinate beta-D-ribonucleotide + ATP + H(+) = deamido-NAD(+) + diphosphate [RHEA:22860]

Sub-pathway: NAD(+) from deamido-NAD(+) (L-Gln route)
Step 1 of 1: NAD(+) synthase (glutamine-hydrolyzing) (EC 6.3.5.1). Genes: nadE (H9Q76_06810, A0A7G9FQZ4)
  deamido-NAD(+) + L-glutamine + ATP + H2O = L-glutamate + AMP + diphosphate + NAD(+) + H(+) [RHEA:24384]
